Path2Models BMID000000140616: Pyrimidine metabolism
Organism: Sulfobacillus acidophilus (strain ATCC 700253 / DSM 10332 / NAL)
68 reactions and 72 genes.
The model assigns no subsystems; reactions are grouped by the KEGG pathway of their KEGG reaction, so a group may be only a fragment of its pathway. Arrows are two-way because the pipeline did not curate directions.

reaction | equation | compartment | EC | gene rule | PMID
MNXR56029_i: ATP:UMP phosphotransferase | UDP + ADP ⇌ ATP + UMP(2-) | intracellular | 2.7.4.14, 2.7.4.22, 2.7.4.25, 2.7.4.4 | Sulac_1916 or Sulac_1758 or MetaCyc_GHYT_1806_MONOMER or MetaCyc_GHYT_1964_MONOMER | -
MNXR56037_i: UMP:diphosphate phospho-alpha-D-ribosyltransferase | uracil + 5-phosphoribosyl diphosphate ⇌ diphosphate(3-) + UMP(2-) | intracellular | 2.4.2.9 | Sulac_1465 or Sulac_2837 or MetaCyc_GHYT_1510_MONOMER or MetaCyc_GHYT_2891_MONOMER | -
MNXR55810_i: Orotidine-5'-phosphate:diphosphate phospho-alpha-D-ribosyl-transferase | orotate + 5-phosphoribosyl diphosphate ⇌ diphosphate(3-) + orotidine 5'-phosphate(3-) | intracellular | 2.4.2.10 | Sulac_1473 or MetaCyc_GHYT_1518_MONOMER | -
MNXR3967_i: orotidine-5'-phosphate carboxy-lyase (UMP-forming) | H(+) + orotidine 5'-phosphate(3-) ⇌ CO(2) + UMP(2-) | intracellular | 4.1.1.23 | Sulac_1472 or MetaCyc_GHYT_1517_MONOMER | -
MNXR5290_i: N-Carbamoyl-beta-alanine amidohydrolase | 2 H(+) + H2O + N-carbamoyl-beta-alaninate ⇌ CO(2) + beta-alanine zwitterion + NH4(+) | intracellular | 3.5.1.6 | MetaCyc_GHYT_2382_MONOMER | -
MNXR1476_i: CTP aminohydrolase | H(+) + H2O + CTP(3-) ⇌ UTP (3-) + NH4(+) | intracellular | 3.5.4.13 | Sulac_3181 | -
MNXR1317_i: UTP:ammonia ligase (ADP-forming) | 2 H(+) + CTP(3-) + ADP + phosphate ⇌ UTP (3-) + NH4(+) + ATP | intracellular | 6.3.4.2 | Sulac_0136 | -
MNXR1374_i: Cytidine aminohydrolase | H(+) + H2O + cytidine ⇌ NH4(+) + uridine | intracellular | 3.5.4.5 | Sulac_2921 or MetaCyc_GHYT_2975_MONOMER | -
MNXR1475_i: dCTP aminohydrolase | H(+) + H2O + dCTP(3-) ⇌ NH4(+) + dUTP(3-) | intracellular | 3.5.4.13, 3.5.4.14 | Sulac_3181 or MetaCyc_GHYT_3239_MONOMER | -
MNXR1816_i: dUTP nucleotidohydrolase | H2O + dUTP(3-) ⇌ H(+) + diphosphate(3-) + dUMP | intracellular | 3.6.1.19, 3.6.1.23 | Sulac_0690 or Sulac_0183 or Sulac_0755 or MetaCyc_GHYT_713_MONOMER or MetaCyc_GHYT_1938_MONOMER | -
MNXR56041_i: ATP:dUMP phosphotransferase | dUDP + ADP ⇌ dUMP + ATP | intracellular | 2.7.4.14, 2.7.4.22, 2.7.4.25, 2.7.4.4, 2.7.4.9, 2.7.4.- | Sulac_0150 | -
MNXR1812_i: ATP:deoxyuridine 5'-phosphotransferase | H(+) + dUMP + ADP ⇌ ATP + 2'-deoxyuridine | intracellular | 2.7.1.21, 2.7.1.76 | Sulac_1043 or MetaCyc_GHYT_1071_MONOMER | -
MNXR1478_i: Deoxycytidine aminohydrolase | H(+) + H2O + 2'-deoxycytidine ⇌ NH4(+) + 2'-deoxyuridine | intracellular | 3.5.4.14, 3.5.4.5 | Sulac_2921 | -
MNXR1813_i: deoxyuridine:orthophosphate 2-deoxy-D-ribosyltransferase | 2'-deoxyuridine + phosphate ⇌ uracil + 2-deoxy-alpha-D-ribose 1-phosphate(2-) | intracellular | 2.4.2.1, 2.4.2.2, 2.4.2.23, 2.4.2.4 | MetaCyc_GHYT_2546_MONOMER | -
MNXR5093_i: thymidine:phosphate deoxy-alpha-D-ribosyltransferase | thymidine + phosphate ⇌ thymine + 2-deoxy-alpha-D-ribose 1-phosphate(2-) | intracellular | 2.4.2.2, 2.4.2.4 | MetaCyc_GHYT_2546_MONOMER | -
MNXR1811_i: 5,6-Dihydrothymine:NADP+ oxidoreductase | H(+) + thymine + NADPH ⇌ NADP(+) + 5,6-dihydrothymine | intracellular | 1.3.1.2 | MetaCyc_GHYT_2379_MONOMER | -
MNXR55230_i: 5,6-Dihydrothymine amidohydrolase | H2O + 5,6-dihydrothymine ⇌ H(+) + 3-ureido-isobutyrate | intracellular | 3.5.2.2 | Sulac_2332 or MetaCyc_GHYT_440_MONOMER or MetaCyc_GHYT_2378_MONOMER | -
MNXR5117_i: NADPH:oxidized-thioredoxin oxidoreductase | H(+) + thioredoxin disulfide + NADPH ⇌ thioredoxin + NADP(+) | intracellular | 1.6.4.5, 1.8.1.9 | Sulac_1648 or Sulac_2547 or MetaCyc_GHYT_2593_MONOMER | -
MNXR1810_i: 5,6-Dihydrouracil:NADP+ oxidoreductase | H(+) + uracil + NADPH ⇌ NADP(+) + 5,6-dihydrouracil | intracellular | 1.3.1.1, 1.3.1.2 | MetaCyc_GHYT_2379_MONOMER | -
MNXR1580_i: 5,6-Dihydrouracil amidohydrolase | H2O + 5,6-dihydrouracil ⇌ H(+) + N-carbamoyl-beta-alaninate | intracellular | 3.5.2.2 | Sulac_2332 or MetaCyc_GHYT_440_MONOMER or MetaCyc_GHYT_2378_MONOMER | -
MNXR55892_i: 2'-Deoxyuridine 5'-diphosphate:oxidized-thioredoxin 2'-oxidoreductase | thioredoxin + UDP ⇌ thioredoxin disulfide + H2O + dUDP | intracellular | 1.17.4.1 | Sulac_2008 | -
MNXR55763_i: ATP:dUDP phosphotransferase | H(+) + ATP + dUDP ⇌ dUTP(3-) + ADP | intracellular | 2.7.4.6 | Sulac_1962 or MetaCyc_GHYT_2010_MONOMER | -
MNXR55890_i: 2'-Deoxycytidine diphosphate:oxidized-thioredoxin 2'-oxidoreductase | thioredoxin + CDP ⇌ thioredoxin disulfide + H2O + dCDP | intracellular | 1.17.4.1 | Sulac_2008 | -
MNXR55764_i: ATP:dCDP phosphotransferase | H(+) + ATP + dCDP ⇌ dCTP(3-) + ADP | intracellular | 2.7.4.6 | Sulac_1962 or MetaCyc_GHYT_2010_MONOMER | -
MNXR14584_i: Deoxycytidine triphosphate:DNA deoxynucleotidyltransferase (DNA-directed) | diphosphate(3-) + DNA ⇌ dCTP(3-) + DNA | intracellular | 2.7.7.7 | Sulac_0002 or Sulac_0117 or Sulac_0152 or Sulac_1209 or Sulac_1486 or Sulac_1906 or Sulac_2592 or Sulac_2956 | -
MNXR14585_i: deoxythymidine triphosphate:DNA deoxynucleotidyltransferase (DNA-directed) | diphosphate(3-) + DNA ⇌ dTTP(3-) + DNA | intracellular | 2.7.7.7 | Sulac_0002 or Sulac_0117 or Sulac_0152 or Sulac_1209 or Sulac_1486 or Sulac_1906 or Sulac_2592 or Sulac_2956 | -
MNXR55761_i: ATP:dTDP phosphotransferase | H(+) + dTDP + ATP ⇌ dTTP(3-) + ADP | intracellular | 2.7.4.6 | Sulac_1962 | -
MNXR55188_i: ATP:dCMP phosphotransferase | dCDP + ADP ⇌ dCMP(2-) + ATP | intracellular | 2.7.4.14, 2.7.4.25, 2.7.4.- | Sulac_1758 or MetaCyc_GHYT_1806_MONOMER | -
MNXR3876_i: 2'-Deoxycytidine 5'-monophosphate phosphohydrolase | H2O + dCMP(2-) ⇌ 2'-deoxycytidine + phosphate | intracellular | 3.1.3.-, 3.1.3.5 | Sulac_1946 | -
MNXR55753_i: dCDP nucleotidohydrolase | H2O + dCDP ⇌ H(+) + dCMP(2-) + phosphate | intracellular | 3.6.1.12, 3.6.1.15, 3.6.1.19, 3.6.1.6, 3.6.1.9 | Sulac_1758 | -
MNXR56054_i: uracil hydro-lyase (adding D-ribose 5-phosphate;pseudouridine-5'-phosphate-forming) | H2O + pseudouridine 5'-phosphate(2-) ⇌ uracil + D-ribose 5-phosphate | intracellular | 3.2.-.-, 4.2.1.70 | Sulac_2847 or MetaCyc_GHYT_2901_MONOMER | -
MNXR1306_i: Cytosine aminohydrolase | H(+) + H2O + cytosine ⇌ NH4(+) + uracil | intracellular | 3.5.4.1 | MetaCyc_GHYT_2362_MONOMER or MetaCyc_GHYT_2371_MONOMER | -
MNXR4548_i: Uridine:phosphate alpha-D-ribosyltransferase | uridine + phosphate ⇌ uracil + alpha-D-ribose 1-phosphate(2-) | intracellular | 2.4.2.2, 2.4.2.3 | - | -
MNXR4547_i: Cytidine:orthophosphate alpha-D-ribosyltransferase | cytidine + phosphate ⇌ alpha-D-ribose 1-phosphate(2-) + cytosine | intracellular | 2.4.2.2 | Sulac_2500 | -
MNXR57736_i: Cytidine ribohydrolase | H2O + cytidine ⇌ beta-D-ribose + cytosine | intracellular | 3.2.2.1, 3.2.2.3, 3.2.2.8 | Sulac_2500 | -
MNXR59212_i: uracil:acceptor oxidoreductase | 2 H(+) + AH2 + barbiturate ⇌ uracil + H2O + an oxidized electron acceptor | intracellular | 1.17.99.4 | - | -
MNXR5095_i: 5,10-Methylenetetrahydrofolate:dUMP C-methyltransferase | (6R)-5,10-methylenetetrahydrofolate + dUMP ⇌ dTMP + dihydrofolate(2-) | intracellular | 2.1.1.45 | - | -
MNXR55303_i: ATP:dTMP phosphotransferase | dTDP + ADP ⇌ dTMP + ATP | intracellular | 2.7.4.12, 2.7.4.9 | Sulac_0150 or MetaCyc_GHYT_162_MONOMER | -
MNXR3878_i: Thymidylate 5'-phosphohydrolase | H2O + dTMP ⇌ thymidine + phosphate | intracellular | 3.1.3.35, 3.1.3.5 | Sulac_1946 | -
MNXR5091_i: ATP:thymidine 5'-phosphotransferase | H(+) + dTMP + ADP ⇌ ATP + thymidine | intracellular | 2.7.1.21 | Sulac_1043 or MetaCyc_GHYT_1071_MONOMER | -
MNXR59158_i: UTP:RNA uridylyltransferase | diphosphate(3-) + A 3'-phosphopolynucleotide ⇌ UTP (3-) + A 3'-phosphopolynucleotide | intracellular | 2.7.7.48, 2.7.7.52, 2.7.7.6 | Sulac_0135 or Sulac_0279 or Sulac_0280 or Sulac_0315 or Sulac_2517 | -
MNXR59153_i: polyribonucleotide:phosphate uridylyltransferase | UDP + A 3'-phosphopolynucleotide ⇌ A 3'-phosphopolynucleotide + phosphate | intracellular | 2.7.7.8 | Sulac_1894 | -
MNXR59157_i: CTP:RNA cytidylyltransferase (DNA-directed) | A 3'-phosphopolynucleotide + CTP(3-) ⇌ diphosphate(3-) + A 3'-phosphopolynucleotide | intracellular | 2.7.7.48, 2.7.7.6 | Sulac_0135 or Sulac_0279 or Sulac_0280 or Sulac_0315 or Sulac_2517 | -
MNXR59155_i: polyribonucleotide:phosphate cytidylyltransferase | CDP + A 3'-phosphopolynucleotide ⇌ A 3'-phosphopolynucleotide + phosphate | intracellular | 2.7.7.8 | Sulac_1894 | -
MNXR3903_i: Uridine triphosphate pyrophosphohydrolase | H(+) + diphosphate(3-) + UMP(2-) ⇌ UTP (3-) + H2O | intracellular | 3.1.3.31, 3.1.4.1, 3.6.1.19, 3.6.1.23, 3.6.1.8, 3.6.1.9 | Sulac_0183 or Sulac_0755 | -
MNXR55759_i: ATP:UDP phosphotransferase | H(+) + UDP + ATP ⇌ UTP (3-) + ADP | intracellular | 2.7.4.6 | Sulac_1962 or MetaCyc_GHYT_2010_MONOMER | -
MNXR32700_i: UTP:L-glutamine amido-ligase (ADP-forming) | 2 H(+) + CTP(3-) + ADP + L-glutamate + phosphate ⇌ UTP (3-) + H2O + ATP + L-glutamine zwitterion | intracellular | 6.3.4.2 | Sulac_0136 or MetaCyc_GHYT_143_MONOMER | -
MNXR33037_i: hydrogen-carbonate:L-glutamine amido-ligase (ADP-forming, carbamate-phosphorylating) | H2O + 2 ATP + L-glutamine zwitterion + bicarbonate ⇌ 2 H(+) + carbamoyl phosphate(2-) + 2 ADP + L-glutamate + phosphate | intracellular | 6.3.5.5 | Sulac_1468 or Sulac_1469 or MetaCyc_GHYT_1513_MONOMER or MetaCyc_GHYT_1514_MONOMER | -
MNXR856_i: carbamoyl-phosphate:L-aspartate carbamoyltransferase | H(+) + N-carbamoyl-L-aspartate(2-) + phosphate ⇌ carbamoyl phosphate(2-) + L-aspartate(1-) | intracellular | 2.1.3.2 | Sulac_1466 or MetaCyc_GHYT_1511_MONOMER | -
MNXR55756_i: UTP phosphohydrolase | H(+) + H(+) + UDP + phosphate ⇌ UTP (3-) + H2O | intracellular | 3.1.3.31, 3.1.3.8, 3.6.1.15, 3.6.1.28, 3.6.1.3, 3.6.1.39, 3.6.1.5, 3.6.1.6, 3.6.1.9, 3.6.3.44, 3.6.4.1, 3.6.4.12, 3.6.4.13, 3.6.4.2, 3.6.4.8, 3.6.4.9 | MetaCyc_GHYT_778_MONOMER | -
MNXR3875_i: Uridine 5'-monophosphate phosphohydrolase | H2O + UMP(2-) ⇌ uridine + phosphate | intracellular | 3.1.3.1, 3.1.3.2, 3.1.3.25, 3.1.3.31, 3.1.3.5, 3.1.4.16 | Sulac_1946 | -
MNXR5306_i: ATP:uridine 5'-phosphotransferase | H(+) + ADP + UMP(2-) ⇌ uridine + ATP | intracellular | 2.7.1.48 | - | -
MNXR56043_i: GTP:uridine 5'-phosphotransferase | H(+) + uridine + GTP ⇌ H(+) + GDP(2-) + UMP(2-) | intracellular | 2.7.1.48 | - | -
MNXR55181_i: GTP:cytidine 5'-phosphotransferase | H(+) + cytidine + GTP ⇌ H(+) + GDP(2-) + CMP | intracellular | 2.7.1.-, 2.7.1.48 | - | -
MNXR55754_i: UDP phosphohydrolase | UDP + H2O ⇌ H(+) + UMP(2-) + phosphate | intracellular | 3.1.3.31, 3.6.1.15, 3.6.1.22, 3.6.1.42, 3.6.1.5, 3.6.1.6, 3.6.1.9, 3.6.4.9 | - | -
MNXR9364_i: (S)-dihydroorotate:fumarate oxidoreductase | orotate + succinate(2-) ⇌ (S)-dihydroorotate + fumarate(2-) | intracellular | 1.3.98.1 | Sulac_1471 or MetaCyc_GHYT_1516_MONOMER or MetaCyc_GHYT_2379_MONOMER | -
MNXR1576_i: (S)-dihydroorotate amidohydrolase | H2O + (S)-dihydroorotate ⇌ H(+) + N-carbamoyl-L-aspartate(2-) | intracellular | 3.5.2.3 | Sulac_1467 or Sulac_2314 or MetaCyc_GHYT_1512_MONOMER | -
MNXR59294_i: (S)-dihydroorotate:quinone oxidoreductase | orotate + a quinol ⇌ a quinone + (S)-dihydroorotate | intracellular | 1.3.5.2 | Sulac_1471 | -
MNXR5700_i: (S)-dihydroorotate:NAD+ oxidoreductase | H(+) + NADH(2-) + orotate ⇌ (S)-dihydroorotate + NAD(+) | intracellular | 1.3.1.14, 1.3.3.2, 1.3.99.11 | Sulac_1471 or MetaCyc_GHYT_1516_MONOMER or MetaCyc_GHYT_2379_MONOMER | -
MNXR3877_i: Cytidine-5'-monophosphate phosphohydrolase | H2O + CMP ⇌ cytidine + phosphate | intracellular | 3.1.3.1, 3.1.3.2, 3.1.3.5 | Sulac_1946 | -
MNXR1376_i: ATP:cytidine 5'-phosphotransferase | H(+) + CMP + ADP ⇌ ATP + cytidine | intracellular | 2.7.1.-, 2.7.1.48, 2.7.1.76 | - | -
MNXR8046_i: ATP:pseudouridine 5'-phosphotransferase | H(+) + pseudouridine 5'-phosphate(2-) + ADP ⇌ ATP + pseudouridine | intracellular | 2.7.1.83 | MetaCyc_GHYT_2901_MONOMER | -
MNXR35683_i: Barbiturate amidohydrolase | H(+) + H2O + barbiturate ⇌ 3-oxo-3-ureidopropanoate | intracellular | 3.5.2.1 | MetaCyc_GHYT_2351_MONOMER | -
MNXR8736_i: 3-oxo-3-ureidopropanoate amidohydrolase (urea- and malonate-forming) | H(+) + urea + malonate(2-) ⇌ 3-oxo-3-ureidopropanoate + H2O | intracellular | 3.5.1.95 | - | -
MNXR55760_i: ATP:CDP phosphotransferase | H(+) + CDP + ATP ⇌ CTP(3-) + ADP | intracellular | 2.7.4.3, 2.7.4.6 | Sulac_1962 or MetaCyc_GHYT_2010_MONOMER | -
MNXR55788_i: CTP phosphohydrolase | H2O + CTP(3-) ⇌ H(+) + CDP + phosphate | intracellular | 3.1.3.2, 3.1.3.8, 3.1.4.16, 3.1.4.37, 3.6.1.15, 3.6.1.28, 3.6.1.3, 3.6.1.5, 3.6.1.6, 3.6.1.9, 3.6.3.44, 3.6.4.1, 3.6.4.12, 3.6.4.13, 3.6.4.2, 3.6.4.8, 3.6.4.9 | MetaCyc_GHYT_778_MONOMER | -
MNXR55182_i: ATP:CMP phosphotransferase | CDP + ADP ⇌ ATP + CMP | intracellular | 2.7.4.14, 2.7.4.25, 2.7.4.3 | Sulac_1758 or MetaCyc_GHYT_1806_MONOMER | -
MNXR59079_i: CDP phosphohydrolase | H2O + CDP ⇌ H(+) + CMP + phosphate | intracellular | 3.1.3.2, 3.1.3.31, 3.1.4.16, 3.1.4.37, 3.6.1.15, 3.6.1.5, 3.6.1.6, 3.6.1.9, 3.6.4.9 | - | -